# Gatc
Organism: Mus musculus (translated from human by orthology)
Identifier: Q8CBY0
Protein name: Glutamyl-tRNA(Gln) amidotransferase subunit C, mitochondrial

Regulation collected from pathway and interaction resources:
- Binding partners, no direction known: Qrsl1 [DIP, HINT, IntAct; PMID 19805282, 33961781]